Folate biosynthesis in Teredinibacter turnerae T7901

Genome GCF_000023025.1 (Gammaproteobacteria); 7 of 9 orthologous groups present.

- FolE, GTP cyclohydrolase I (COG0302; EC 3.5.4.16): TERTU_RS11130 (WP_015818252.1, 184 aa)
- PhoA, Alkaline phosphatase (COG1785; EC 3.1.3.1): TERTU_RS02870 (WP_015820278.1, 552 aa)
- FolB, Dihydroneopterin aldolase (COG1539; EC 4.1.2.25): TERTU_RS13960 (WP_015816808.1, 117 aa)
- FolK, 7,8-dihydro-6-hydroxymethylpterin-pyrophosphokinase (COG0801; EC 2.7.6.3): TERTU_RS02475 (WP_015817800.1, 160 aa), TERTU_RS13955 (WP_015818569.1, 162 aa)
- FolP, Dihydropteroate synthase (COG0294; EC 2.5.1.15): TERTU_RS14430 (WP_015820602.1, 305 aa)
- FolC, Folylpolyglutamate synthase/Dihydrofolate synthase (COG0285; EC 6.3.2.12;EC 6.3.2.17): TERTU_RS11045 (WP_015818619.1, 436 aa)
- FolA, Dihydrofolate reductase (COG0262; EC 1.5.1.3): TERTU_RS01385 (WP_015817291.1, 220 aa), TERTU_RS01625 (WP_015819236.1, 173 aa)
Not found in this genome: FolE2 (COG1469), NIF3 (COG0327)
